# Protein homeostasis > ubiquitin-proteasome system > ubiquitin-fold protein conjugation > Cullin-based ubiquitylation complexes > SKP1-CUL1-FBX (SCF) E3 ubiquitin ligase complexes > UBQ-E2-recruiting component RBX1

Organism: Petunia axillaris
Source: MapMan bin assignment (PLAZA 5.0)

Genes assigned to this bin (2):
- Peaxi162Scf00038g02032
- Peaxi162Scf00928g00025

Identifier: 19.2.2.8.1.3
Parent bin: Protein homeostasis > ubiquitin-proteasome system > ubiquitin-fold protein conjugation > Cullin-based ubiquitylation complexes > SKP1-CUL1-FBX (SCF) E3 ubiquitin ligase complexes
